EMBL GEMs Mycobacterium conspicuum DSM 44136: Amino acids and related molecules
Organism: Mycobacterium conspicuum DSM 44136
3 reactions and 1 gene.
The model file names no subsystems; reactions are grouped by the subsystem or pathway that their identifiers have in BiGG, VMH, KEGG or MetaCyc, so a group may be only a fragment of its pathway.

reaction | equation | compartment | EC | gene rule | PMID
5 deoxyribos 5 ylhomocysteinase | H2O + S-Ribosyl-L-homocysteine => L-Homocysteine + D-Ribose | cytosol | 4.4.1.21 | - | -
Ornithine transaminase | 2-Oxoglutarate + L Ornithine => L-Glutamate + L-Glutamate 5-semialdehyde | cytosol | 2.6.1.13 | WP_085231323.1 | -
Ornithine transacetylase | N2-Acetyl-L-ornithine + L-Glutamate <=> N-Acetyl-L-glutamate + L Ornithine | cytosol | 2.3.1.35 | - | -